A KEGG organism pathway
Organism: Burkholderia ubonensis (Prokaryotes > Bacteria > Betaproteobacteria > Burkholderia)
Derived from the reference map by orthology, which does not show that the pathway is active here.

[Reaction sequence 1 (genes listed for only part of it)]
(1) Phenylacetic acid => Phenylacetyl-CoA. ATP + Phenylacetic acid + CoA <=> AMP + Diphosphate + Phenylacetyl-CoA (R02539, EC 6.2.1.30). Catalysed by phenylacetate-CoA ligase: paaF (BW23_1210), paaF (BW23_5360).
(2) Phenylacetyl-CoA => 2-(1,2-Epoxy-1,2-dihydrophenyl)acetyl-CoA. Phenylacetyl-CoA + Oxygen + NADPH + H+ <=> 2-(1,2-Epoxy-1,2-dihydrophenyl)acetyl-CoA + H2O + NADP+ (R09838, EC 1.14.13.149). Catalysed by ring-1,2-phenylacetyl-CoA epoxidase subunit PaaA: BW23_1430; ring-1,2-phenylacetyl-CoA epoxidase subunit PaaB: BW23_1431; ring-1,2-phenylacetyl-CoA epoxidase subunit PaaC: BW23_1432; ring-1,2-phenylacetyl-CoA epoxidase subunit PaaD: paaJ (BW23_1433); ring-1,2-phenylacetyl-CoA epoxidase subunit PaaE: BW23_1434.
(3) 2-(1,2-Epoxy-1,2-dihydrophenyl)acetyl-CoA <=> 2-Oxepin-2(3H)-ylideneacetyl-CoA (R09837, EC 5.3.3.18). Catalysed by 2-(1,2-epoxy-1,2-dihydrophenyl)acetyl-CoA isomerase: paaB (BW23_1208).
(4) 2-Oxepin-2(3H)-ylideneacetyl-CoA => 3-Oxo-5,6-dehydrosuberyl-CoA semialdehyde. Reaction R09836. No gene is listed for this step.
(5) 3-Oxo-5,6-dehydrosuberyl-CoA semialdehyde => 3-Oxo-5,6-dehydrosuberyl-CoA. Reaction R09820. No gene is listed for this step.
(6) 3-Oxo-5,6-dehydrosuberyl-CoA => 5-Carboxy-2-pentenoyl-CoA. 3-Oxo-5,6-dehydrosuberyl-CoA + CoA <=> 5-Carboxy-2-pentenoyl-CoA + Acetyl-CoA (R09839, EC 2.3.1.223). Catalysed by 2-(1,2-epoxy-1,2-dihydrophenyl)acetyl-CoA isomerase: paaB.
(7) 5-Carboxy-2-pentenoyl-CoA => (3S)-3-Hydroxyadipyl-CoA. 5-Carboxy-2-pentenoyl-CoA + H2O <=> (3S)-3-Hydroxyadipyl-CoA (R06942, EC 4.2.1.17). Catalysed by enoyl-CoA hydratase: BW23_1205.
(8) (3S)-3-Hydroxyadipyl-CoA => 3-Oxoadipyl-CoA. (3S)-3-Hydroxyadipyl-CoA + NAD+ <=> 3-Oxoadipyl-CoA + NADH + H+ (R06941, EC 1.1.1.157). Catalysed by 3-hydroxybutyryl-CoA dehydrogenase: BW23_5361, BW23_6255.
(9) 3-Oxoadipyl-CoA => Succinyl-CoA. Reaction R00829. No gene is listed for this step.

[Further reactions]
* trans-Cinnamate => cis-3-(3-Carboxyethenyl)-3,5-cyclohexadiene-1,2-diol. trans-Cinnamate + Oxygen + NADH + H+ <=> cis-3-(3-Carboxyethenyl)-3,5-cyclohexadiene-1,2-diol + NAD+ (R06783, EC 1.14.12.19). Catalysed by 3-phenylpropionate/trans-cinnamate dioxygenase ferredoxin reductase component: BW23_5495; 3-phenylpropionate/trans-cinnamate dioxygenase ferredoxin component: BW23_5507.
* trans-3-Hydroxycinnamate => trans-2,3-Dihydroxycinnamate. trans-3-Hydroxycinnamate + Oxygen + NADH + H+ <=> trans-2,3-Dihydroxycinnamate + H2O + NAD+ (R06787, EC 1.14.13.127). Catalysed by 3-(3-hydroxy-phenyl)propionate hydroxylase: BW23_920.
* 3-(3-Hydroxyphenyl)propanoic acid => 3-(2,3-Dihydroxyphenyl)propanoate. 3-(3-Hydroxyphenyl)propanoic acid + Oxygen + NADH + H+ <=> 3-(2,3-Dihydroxyphenyl)propanoate + H2O + NAD+ (R06786, EC 1.14.13.127). Catalysed by 3-(3-hydroxy-phenyl)propionate hydroxylase: BW23_920.
* Phenylpropanoate => cis-3-(Carboxy-ethyl)-3,5-cyclo-hexadiene-1,2-diol. Phenylpropanoate + Oxygen + NADH + H+ <=> cis-3-(Carboxy-ethyl)-3,5-cyclo-hexadiene-1,2-diol + NAD+ (R06782, EC 1.14.12.19). Catalysed by 3-phenylpropionate/trans-cinnamate dioxygenase ferredoxin reductase component: BW23_5495; 3-phenylpropionate/trans-cinnamate dioxygenase ferredoxin component: BW23_5507.
* Phenylacetyl-CoA => Phenylacetic acid. Phenylacetyl-CoA + H2O <=> Phenylacetic acid + CoA (R09840, EC 3.1.2.-). Catalysed by acyl-CoA thioesterase: paaD (BW23_1209).
* Phenylpyruvate <=> L-Phenylalanine. L-Phenylalanine + 2-Oxoglutarate <=> Phenylpyruvate + L-Glutamate (R00694, EC 2.6.1.57, 2.6.1.9). Catalysed by histidinol-phosphate aminotransferase: hisC (BW23_1326), hisC (BW23_2079); aromatic-amino-acid transaminase: BW23_2656, BW23_5147.
* D-Phenylalanine => Phenylpyruvate. D-Phenylalanine + H2O + Quinone <=> Phenylpyruvate + Ammonia + Hydroquinone (R01374, EC 1.4.5.1). Catalysed by D-amino-acid dehydrogenase: BW23_5482, BW23_669.
* Phenylpyruvate => 2-Hydroxyphenylacetate. Phenylpyruvate + Oxygen <=> 2-Hydroxyphenylacetate + CO2 (R01372, EC 1.13.11.27). Catalysed by 4-hydroxyphenylpyruvate dioxygenase: hppD (BW23_1439), BW23_5187.
* Phenylacetaldehyde <=> Phenylacetic acid. Phenylacetaldehyde + NAD+ + H2O <=> Phenylacetic acid + NADH + H+ (R02536, EC 1.2.1.39). Catalysed by phenylacetaldehyde dehydrogenase: BW23_5568.
* D-Phenylalanine <=> Phenylpyruvate. D-Phenylalanine + 2-Oxoglutarate <=> Phenylpyruvate + D-Glutamate (R01582, EC 2.6.1.21). Catalysed by D-alanine transaminase: BW23_1993.
* 2-Phenylacetamide => Phenylacetic acid. 2-Phenylacetamide + H2O <=> Phenylacetic acid + Ammonia (R02540, EC 3.5.1.4). Catalysed by amidase: BW23_1481, BW23_5464.
* L-Phenylalanine => N-Acetyl-L-phenylalanine. Acetyl-CoA + L-Phenylalanine <=> CoA + N-Acetyl-L-phenylalanine (R00693, EC 2.3.1.53). Catalysed by L-phenylalanine/L-methionine N-acetyltransferase: BW23_3917.
* L-Phenylalanine => 2-Phenylacetamide. L-Phenylalanine + Oxygen <=> 2-Phenylacetamide + CO2 (R00698, EC 1.11.1.21). Catalysed by catalase-peroxidase: katG (BW23_1011).
* Phenethylamine <=> Phenylacetaldehyde. Phenethylamine + Oxygen + H2O <=> Phenylacetaldehyde + Ammonia + Hydrogen peroxide (R02613, EC 1.4.3.4). Catalysed by monoamine oxidase: BW23_6145, BW23_6156.
* L-Phenylalanine => L-Tyrosine. Tetrahydrobiopterin + L-Phenylalanine + Oxygen <=> Dihydrobiopterin + L-Tyrosine + H2O (R01795, EC 1.14.16.1). Catalysed by phenylalanine-4-hydroxylase: phhA (BW23_1631).

[Compounds on the reference map, across all species]
Pyruvate; Acetyl-CoA; Succinate; L-Phenylalanine; L-Tyrosine; Acetaldehyde; Succinyl-CoA; Fumarate; Phenylpyruvate; trans-Cinnamate; Benzoyl-CoA; Phenylacetyl-CoA; 2-Hydroxy-2,4-pentadienoate; Phenylacetaldehyde; 4-Hydroxyphenylacetate; 3-(2-Hydroxyphenyl)propanoate; trans-2-Hydroxycinnamate; alpha-Oxo-benzeneacetic acid; 3-Oxoadipyl-CoA; D-Phenylalanine; 2-Phenylacetamide; 2-Hydroxy-3-phenylpropenoate; N-Acetyl-L-phenylalanine; 4-Hydroxy-2-oxopentanoate; 3-(2,3-Dihydroxyphenyl)propanoate; Phenylacetylglutamine; 2-Hydroxy-6-oxonona-2,4-diene-1,9-dioate; Phenethylamine; 3-Hydroxyphenylacetate; Phenylacetylglycine; Phenyllactate; Phenylpropanoate; 2-Hydroxyphenylacetate; Phenylethyl alcohol; 2,6-Dihydroxyphenylacetate; Phenylacetic acid; 3-(3-Hydroxyphenyl)propanoic acid; cis-3-(Carboxy-ethyl)-3,5-cyclo-hexadiene-1,2-diol; trans-3-Hydroxycinnamate; cis-3-(3-Carboxyethenyl)-3,5-cyclohexadiene-1,2-diol; trans-2,3-Dihydroxycinnamate; 2-Hydroxy-6-ketononatrienedioate; 5-Carboxy-2-pentenoyl-CoA; (3S)-3-Hydroxyadipyl-CoA; Phenylglyoxylyl-CoA; 3-Oxo-5,6-dehydrosuberyl-CoA; 3-Oxo-5,6-dehydrosuberyl-CoA semialdehyde; 2-Oxepin-2(3H)-ylideneacetyl-CoA; 2-(1,2-Epoxy-1,2-dihydrophenyl)acetyl-CoA

Name of this pathway: Phenylalanine metabolism - Burkholderia ubonensis
KEGG pathway bub00360
Class: Metabolism > Amino acid metabolism

[Related pathways]
* Glycolysis / Gluconeogenesis; Citrate cycle (TCA cycle); Tyrosine metabolism; Benzoate degradation; Phenylalanine, tyrosine and tryptophan biosynthesis; Styrene degradation
